One subsystem of 16bestgem Ectocarpus crouaniorum 2c MALE, a genome-scale metabolic model of Ectocarpus crouaniorum: 3 reactions and 3 genes.

- (2Z)-2-aminobut-2-enoate => 2-iminobutanoate in the cytosol. RXN-15121, no gene assigned.
- 2-iminobutanoate + H2O + H+ => 2-oxobutanoate + ammonium in the cytosol. RXN-15123, encoded by (E_crouaniorum_2c_M_contig12_2031_1) or (E_crouaniorum_2c_M_contig39_11583_1).
- glutathione + hypoglycin A => hypoglycin B + L-cysteinylglycine in the cytosol. RXN-9157, encoded by E_crouaniorum_2c_M_contig19_4895_1.

Genes: E_crouaniorum_2c_M_contig12_2031_1, E_crouaniorum_2c_M_contig39_11583_1, E_crouaniorum_2c_M_contig19_4895_1

Subsystem: hypoglycin biosynthesis